L-methionine biosynthesis via de novo pathway in Victivallis vadensis

Class: Amino-acid biosynthesis. Proteins placed by automatic annotation (unreviewed entries).

Sub-pathway: L-homoserine from L-aspartate
Step 1 of 3: aspartate kinase (EC 2.7.2.4). Genes: C8D82_15016 (A0A2U1ADF5)
  L-aspartate + ATP = 4-phospho-L-aspartate + ADP [RHEA:23776]
Step 2 of 3: aspartate-semialdehyde dehydrogenase (EC 1.2.1.11). Genes: asd (C8D82_11935, A0A2U1ATN1)
  L-aspartate 4-semialdehyde + phosphate + NADP(+) = 4-phospho-L-aspartate + NADPH + H(+) [RHEA:24284]
Step 3 of 3: homoserine dehydrogenase (EC 1.1.1.3). Genes: C8D82_15015 (A0A2U1ADF3)
  L-homoserine + NADP(+) = L-aspartate 4-semialdehyde + NADPH + H(+) [RHEA:15761]

Sub-pathway: L-methionine from L-homocysteine (MetH route)
Step 1 of 1: methionine synthase (EC 2.1.1.13). Genes: C8D82_10754 (A0A2U1B6J1)
  (6S)-5-methyl-5,6,7,8-tetrahydrofolate + L-homocysteine = (6S)-5,6,7,8-tetrahydrofolate + L-methionine [RHEA:11172]

Sub-pathway: O-acetyl-L-homoserine from L-homoserine
Step 1 of 1: homoserine O-acetyltransferase (EC 2.3.1.31). Genes: metXA (C8D82_101126, A0A2U1BB97)
  L-homoserine + acetyl-CoA = O-acetyl-L-homoserine + CoA [RHEA:13701]
